Phenylalanine metabolism in unclassified Clostridiales 4 (metagenomic species pangenome msp_0966)
Subsystem of Gut microbiome atlas model msp_0966, a genome-scale metabolic model of unclassified Clostridiales 4 (metagenomic species pangenome msp_0966). It holds 5 reactions.
The model file names no subsystems; reactions are grouped by the subsystem or pathway that their identifiers have in BiGG, VMH, KEGG or MetaCyc, so a group may be only a fragment of its pathway.

reaction | equation | compartment | EC | gene rule | PMID
rxn00171: acetaldehyde:NAD+ oxidoreductase (CoA-acetylating) | NAD + CoA + Acetaldehyde → NADH + Acetyl-CoA + H+ | cytosol | 1.2.1.10 | - | -
rxn00493: L-Phenylalanine:2-oxoglutarate aminotransferase | 2-Oxoglutarate + L-Phenylalanine ⇌ L-Glutamate + Phenylpyruvate | cytosol | 2.6.1.1, 2.6.1.1, 2.6.1.9, 2.6.1.5, 2.6.1.57, 2.6.1.58, 2.6.1.9 | - | -
rxn01156: D-Phenylalanine:2-oxoglutarate aminotransferase | 2-Oxoglutarate + D-Phenylalanine ⇌ Phenylpyruvate + D-Glutamate | cytosol | 2.6.1.21 | - | -
rxn00598: Succinyl-CoA:acetyl-CoA C-acyltransferase | CoA + 3-Oxoadipyl-CoA → Acetyl-CoA + Succinyl-CoA | cytosol | 2.3.1.16, 2.3.1.174 | - | -
rxn01843: 2-phenylacetamide amidohydrolase | H2O + H+ + 2-Phenylacetamide ⇌ NH3 + PACT | cytosol | 3.5.1.4 | - | -